RNA processing > organelle machinery > pre-mRNA splicing > plastidial RNA splicing > group-II intron splicing > basal splicing factor (WTF1)
Brassica oleracea, MapMan bin assignment (PLAZA 5.0)

Identifier: 16.11.4.1.1.4
Parent bin: RNA processing > organelle machinery > pre-mRNA splicing > plastidial RNA splicing > group-II intron splicing

Genes assigned to this bin (1):
- BolC9t53022H
